Coenzyme A biosynthesis in Fusobacterium necrogenes

Class: Cofactor biosynthesis. Proteins placed by automatic annotation (unreviewed entries).

Sub-pathway: CoA from (R)-pantothenate
Step 1 of 5: pantothenate kinase (EC 2.7.1.33). Genes: coaX (NCTC10723_00636, A0A377GX50)
  (R)-pantothenate + ATP = (R)-4'-phosphopantothenate + ADP + H(+) [RHEA:16373]
Step 3 of 5: phosphopantothenoylcysteine decarboxylase (EC 4.1.1.36); phosphopantothenate--cysteine ligase (CTP) (EC 6.3.2.5). Genes: coaBC (NCTC10723_00974, A0A377GXE3)
  N-[(R)-4-phosphopantothenoyl]-L-cysteine + H(+) = (R)-4'-phosphopantetheine + CO2 [RHEA:16793]
  (R)-4'-phosphopantothenate + L-cysteine + CTP = N-[(R)-4-phosphopantothenoyl]-L-cysteine + CMP + diphosphate + H(+) [RHEA:19397]
Step 4 of 5: pantetheine-phosphate adenylyltransferase (EC 2.7.7.3). Genes: coaD (NCTC10723_00173, A0A377GVU6)
  (R)-4'-phosphopantetheine + ATP + H(+) = 3'-dephospho-CoA + diphosphate [RHEA:19801]
Step 5 of 5: dephospho-CoA kinase (EC 2.7.1.24). Genes: coaE (NCTC10723_00401, A0A377GVJ6)
  3'-dephospho-CoA + ATP = ADP + CoA + H(+) [RHEA:18245]
